Organism: Brassica napus
Source: MapMan bin assignment (PLAZA 5.0)

Genes assigned to this bin (4):
A02p05620 BNapus_Darmor_BZH_scaffold_38p02330 A10p20160 C09p56710

MapMan bin: Polyamine metabolism > spermidine biosynthesis > thermospermine synthase
Identifier: 8.2.4
Parent bin: Polyamine metabolism > spermidine biosynthesis
